Pathway: Pentose phosphate pathway - Xanthomonas medicagonis
KEGG pathway xmd00030
Organism: Xanthomonas medicagonis (Prokaryotes > Bacteria > other Gammaproteobacteria > Xanthomonas)
Genes are placed on KEGG's reference pathway by orthology. The organism may not use every step.
Only part of this genome's gene assignments is listed here.
Class: Metabolism > Carbohydrate metabolism

## Pentose phosphate pathway (Pentose phosphate cycle) (module M00004, complete in this genome)
Step 1: beta-D-Glucose 6-phosphate => D-Glucono-1,5-lactone 6-phosphate. beta-D-Glucose 6-phosphate + NADP+ <=> D-Glucono-1,5-lactone 6-phosphate + NADPH + H+ (R02736, EC 1.1.1.363, 1.1.1.49). Catalysed by glucose-6-phosphate 1-dehydrogenase: zwf (AB3X07_13220), zwf (AB3X07_22005). Alternatively: beta-D-Glucose 6-phosphate + NAD+ <=> D-Glucono-1,5-lactone 6-phosphate + NADH + H+ (R10907, EC 1.1.1.363). Catalysed by glucose-6-phosphate 1-dehydrogenase: zwf.
Step 2: D-Glucono-1,5-lactone 6-phosphate => 6-Phospho-D-gluconate. D-Glucono-1,5-lactone 6-phosphate + H2O <=> 6-Phospho-D-gluconate (R02035, EC 3.1.1.31). Catalysed by 6-phosphogluconolactonase: pgl (AB3X07_13230).
Step 3: 6-Phospho-D-gluconate => D-Ribulose 5-phosphate. 6-Phospho-D-gluconate + NADP+ <=> D-Ribulose 5-phosphate + CO2 + NADPH + H+ (R01528, EC 1.1.1.44). Catalysed by 6-phosphogluconate dehydrogenase: gnd (AB3X07_04215). Alternatively: 6-Phospho-D-gluconate + NAD+ <=> D-Ribulose 5-phosphate + CO2 + NADH + H+ (R10221, EC 1.1.1.343). Catalysed by 6-phosphogluconate dehydrogenase: gnd.
Step 4: D-Ribulose 5-phosphate <=> D-Xylulose 5-phosphate (R01529, EC 5.1.3.1). Catalysed by ribulose-phosphate 3-epimerase: rpe (AB3X07_20860).
Step 5: From the product of step 3: D-Ribulose 5-phosphate <=> D-Ribose 5-phosphate. D-Ribose 5-phosphate <=> D-Ribulose 5-phosphate (R01056, EC 5.3.1.6). Catalysed by ribose 5-phosphate isomerase A: rpiA (AB3X07_05145); ribose 5-phosphate isomerase B: AB3X07_00570.
Step 6: D-Ribose 5-phosphate + D-Xylulose 5-phosphate <=> Sedoheptulose 7-phosphate + D-Glyceraldehyde 3-phosphate. Sedoheptulose 7-phosphate + D-Glyceraldehyde 3-phosphate <=> D-Ribose 5-phosphate + D-Xylulose 5-phosphate (R01641, EC 2.2.1.1). Catalysed by transketolase: tkt (AB3X07_05445).
Step 7: Sedoheptulose 7-phosphate + D-Glyceraldehyde 3-phosphate <=> D-Erythrose 4-phosphate + D-Fructose 6-phosphate (R08575, EC 2.2.1.2). Catalysed by transaldolase: AB3X07_18245.
Step 8: D-Erythrose 4-phosphate + D-Xylulose 5-phosphate <=> D-Fructose 6-phosphate + D-Glyceraldehyde 3-phosphate. D-Fructose 6-phosphate + D-Glyceraldehyde 3-phosphate <=> D-Erythrose 4-phosphate + D-Xylulose 5-phosphate (R01067, EC 2.2.1.1). Catalysed by transketolase: tkt.
Step 9: D-Fructose 6-phosphate <=> alpha-D-Glucose 6-phosphate. alpha-D-Glucose 6-phosphate <=> D-Fructose 6-phosphate (R13199, EC 5.3.1.9). Catalysed by glucose-6-phosphate isomerase: pgi (AB3X07_12355).
Step 10: alpha-D-Glucose 6-phosphate <=> beta-D-Glucose 6-phosphate (R02739, EC 5.3.1.9). Catalysed by glucose-6-phosphate isomerase: pgi.

## Entner-Doudoroff pathway, glucose-6P => glyceraldehyde-3P + pyruvate (module M00008, complete in this genome)
Step 1: beta-D-Glucose 6-phosphate => D-Glucono-1,5-lactone 6-phosphate. Reaction R02736 (zwf), as in step 1 of module M00004.
Step 2: D-Glucono-1,5-lactone 6-phosphate => 6-Phospho-D-gluconate. Reaction R02035 (pgl), as in step 2 of module M00004.
Step 3: 6-Phospho-D-gluconate => 2-Dehydro-3-deoxy-6-phospho-D-gluconate. 6-Phospho-D-gluconate <=> 2-Dehydro-3-deoxy-6-phospho-D-gluconate + H2O (R02036, EC 4.2.1.12). Catalysed by phosphogluconate dehydratase: edd (AB3X07_13235).
Step 4: 2-Dehydro-3-deoxy-6-phospho-D-gluconate <=> D-Glyceraldehyde 3-phosphate + Pyruvate (R05605, EC 4.1.2.14). Catalysed by 2-dehydro-3-deoxyphosphogluconate aldolase / (4S)-4-hydroxy-2-oxoglutarate aldolase: AB3X07_13240.

## Further reactions
* D-Fructose 6-phosphate => D-Fructose 1,6-bisphosphate. ATP + D-Fructose 6-phosphate <=> ADP + D-Fructose 1,6-bisphosphate (R00756, EC 2.7.1.11). Catalysed by ATP-dependent phosphofructokinase / diphosphate-dependent phosphofructokinase: AB3X07_04995.
* D-Fructose 1,6-bisphosphate <=> D-Glyceraldehyde 3-phosphate. D-Fructose 1,6-bisphosphate <=> Glycerone phosphate + D-Glyceraldehyde 3-phosphate (R01068, EC 4.1.2.13). Catalysed by fructose-bisphosphate aldolase, class I: AB3X07_05685.
* D-Ribose 5-phosphate <=> 5-Phospho-alpha-D-ribose 1-diphosphate. ATP + D-Ribose 5-phosphate <=> AMP + 5-Phospho-alpha-D-ribose 1-diphosphate (R01049, EC 2.7.6.1). Catalysed by ribose-phosphate pyrophosphokinase: AB3X07_17995.
* 2-Dehydro-3-deoxy-D-gluconate => 2-Dehydro-3-deoxy-6-phospho-D-gluconate. ATP + 2-Dehydro-3-deoxy-D-gluconate <=> ADP + 2-Dehydro-3-deoxy-6-phospho-D-gluconate (R01541, EC 2.7.1.45). Catalysed by 2-dehydro-3-deoxygluconokinase: AB3X07_00295.
* D-Fructose 6-phosphate <=> D-Fructose 1,6-bisphosphate. Diphosphate + D-Fructose 6-phosphate <=> Orthophosphate + D-Fructose 1,6-bisphosphate (R00764, EC 2.7.1.90). Catalysed by ATP-dependent phosphofructokinase / diphosphate-dependent phosphofructokinase: AB3X07_04995.
* D-Fructose 1,6-bisphosphate => D-Fructose 6-phosphate. D-Fructose 1,6-bisphosphate + H2O <=> D-Fructose 6-phosphate + Orthophosphate (R00762, EC 3.1.3.11). Catalysed by fructose-1,6-bisphosphatase I: AB3X07_00150.
* alpha-D-Glucose 6-phosphate <=> beta-D-Fructose 6-phosphate (R02740, EC 5.3.1.9). Catalysed by glucose-6-phosphate isomerase: pgi.
* D-Gluconic acid => 6-Phospho-D-gluconate. ATP + D-Gluconic acid <=> ADP + 6-Phospho-D-gluconate (R01737, EC 2.7.1.12). Catalysed by gluconokinase: AB3X07_22450.
* D-Gluconic acid <=> 2-Keto-D-gluconic acid. D-Gluconic acid + NADP+ <=> 2-Keto-D-gluconic acid + NADPH + H+ (R01739, EC 1.1.1.215). Catalysed by glyoxylate/hydroxypyruvate/2-ketogluconate reductase: AB3X07_15055.
* D-Glucono-1,5-lactone => D-Gluconic acid. D-Glucono-1,5-lactone + H2O <=> D-Gluconic acid (R01519, EC 3.1.1.17). Catalysed by gluconolactonase: AB3X07_22615.
* D-Ribose <=> D-Ribose 5-phosphate. ATP + D-Ribose <=> ADP + D-Ribose 5-phosphate (R01051, EC 2.7.1.15). Catalysed by ribokinase: AB3X07_18500.
* alpha-D-Ribose 1-phosphate <=> D-Ribose 5-phosphate (R01057, EC 5.4.2.2). Catalysed by phosphomannomutase / phosphoglucomutase: AB3X07_02675, AB3X07_19270.
* Deoxyribose <=> 2-Deoxy-D-ribose 5-phosphate. 2-Deoxy-D-ribose 5-phosphate + ADP <=> Deoxyribose + ATP (R02750, EC 2.7.1.15). Catalysed by ribokinase: AB3X07_18500.
* D-Glucose => D-Glucono-1,5-lactone. D-Glucose + Ubiquinone <=> D-Glucono-1,5-lactone + Ubiquinol (R06620, EC 1.1.5.2). Catalysed by quinoprotein glucose dehydrogenase: AB3X07_06155, AB3X07_06240, AB3X07_09745.

## Modules complete in this genome
* Glucuronate degradation, glucuronate => pyruvate + glyceraldehyde-3P (M00061)
* Pentose phosphate pathway (Pentose phosphate cycle) (M00004)
* PRPP biosynthesis, ribose-5P => PRPP (M00005)
* Pentose phosphate pathway, oxidative phase, glucose-6P => ribulose-5P (M00006)
* Pentose phosphate pathway, non-oxidative phase, fructose-6P => ribose-5P (M00007)
* Entner-Doudoroff pathway, glucose-6P => glyceraldehyde-3P + pyruvate (M00008)
